A KEGG organism pathway
Organism: Balaenoptera musculus (blue whale) (Eukaryotes > Animals > Mammals > Artiodactyla)
Genes are placed on KEGG's reference pathway by orthology. The organism may not use every step.

[Interactions and regulation (reference wiring, genes placed by orthology)]
WNT1 group (WNT1, WNT2B, WNT2, WNT3, WNT3A, WNT4, WNT5B, WNT5A, WNT6, WNT7B, WNT7A, WNT8B, WNT8A, WNT9B, WNT9A, WNT10A, WNT10B, WNT11, WNT16) activates FZD7 group (FZD7, FZD1, FZD2, FZD3, FZD4, FZD8, FZD5, FZD6, FZD10, FZD9).
FZD7 group activates DVL2/DVL1/DVL3.
DVL2/DVL1/DVL3 inhibits GSK3B.
The complex of GSK3B + AXIN1/AXIN2 + APC/APC2 inhibits CTNNB1.
The complex of PARD6B group (PARD6B, PARD6A, PARD6G, 118889809 [PARD6], 118900101 [PARD6]) + PRKCI/PRKCZ + CDC42/118884416 [CDC42] + PARD3 binds the complex of MAGI1 + PTEN.
UBE3A inhibits the complex of CRB3 + PATJ + PALS1, the complex of MAGI1 + PTEN and the complex of SCRIB + DLG1/DLG2/DLG3 + LLGL1/LLGL2.
TLR3 activates TICAM1.
TICAM1 activates TRAF3.
TRAF3 activates the complex of IKBKE + TBK1.
The complex of IKBKE + TBK1 activates IRF3.
IRF3 induces expression of IFNB1.
UBE3A activates CTNNB1.
CTNNB1 binds TERT.
TERT binds TCF7 group (TCF7, TCF7L1, TCF7L2, 118888134 [TCF7L2]).
CREBBP/EP300 activates TP53.
TADA3 activates TP53.
VWF group (VWF, THBS1, THBS3, COMP, THBS4, THBS2, FN1, COL1A1, COL1A2, COL2A1, COL4A2, COL4A1, COL4A5, COL4A6, COL4A4, COL4A3, COL6A6, COL6A1, COL6A2, COL6A5, COL6A3, COL9A3, COL9A2, COL9A1, LAMA2, LAMA1, LAMA5, LAMA3, LAMA4, LAMB1, LAMB2, LAMB3, LAMC1, LAMC3, CHAD, RELN, SPP1, VTN, TNN, TNC, TNR, TNXB, IBSP, 118894494 [COL6A], 118900563 [LAMB4]) activates the complex of ITGA1 group (ITGA1, ITGA2, ITGA2B, ITGA3, ITGA4, ITGA5, ITGA6, ITGA7, ITGA8, ITGA9, ITGA10, ITGA11, ITGAV) + ITGB1 group (ITGB1, ITGB3, ITGB4, ITGB5, ITGB6, ITGB7, ITGB8) + PTK2.
TNF activates TNFRSF1A.
FASLG activates FAS.
FAS activates FADD.
FADD activates CASP8.
CASP8 activates CASP3/118889206 [CASP3].
TRADD activates FADD.
PTK2 activates PXN.
PTEN inhibits Phosphatidylinositol-3,4,5-trisphosphate.
Phosphatidylinositol-3,4,5-trisphosphate activates AKT2/AKT1/AKT3.
AKT2/AKT1/AKT3 inhibits the complex of TSC1 + TSC2 and FOXO1.
AKT2/AKT1/AKT3 inhibits BAD and GSK3B by phosphorylation.
AKT2/AKT1/AKT3 activates IKBKG/CHUK/IKBKB and MDM2 by phosphorylation.
AKT2/AKT1/AKT3 indirectly activates VEGFA.
The complex of TSC1 + TSC2 inhibits RHEB.
RHEB activates MTOR.
MTOR activates RPS6KB1/RPS6KB2 by phosphorylation.
MTOR inhibits EIF4EBP1 by phosphorylation.
IKBKG/CHUK/IKBKB indirectly activates NFKB1/RELA.
GSK3B inhibits CCND1 by phosphorylation.
FOXO1 induces expression of CDKN1B and CDKN1A.
CDKN1A inhibits the complex of CDK2 + CCNE2/CCNE1.
The complex of CDK2 + CCNE2/CCNE1 activates RB1/RBL1/RBL2.
RB1/RBL1/RBL2 dissociates from E2F1.
E2F1 induces expression of CCNA1/CCNA2 and CCNE2/CCNE1.
CDKN1B inhibits the complex of CDK4/CDK6 + CCND1/CCND2/CCND3 and the complex of CDK2 + CCNE2/CCNE1.
The complex of CDK4/CDK6 + CCND1/CCND2/CCND3 activates RB1/RBL1/RBL2.
MDM2 inhibits TP53.
UBE3A inhibits the complex of TSC1 + TSC2 by phosphorylation.
PPP2CB group (PPP2CB, PPP2CA, PPP2R1A, PPP2R1B, PPP2R2D, PPP2R2B, PPP2R2C, PPP2R2A, PPP2R3B, PPP2R3C, PPP2R3A, PPP2R5C, PPP2R5E, PPP2R5A, PPP2R5B, PPP2R5D, 118888619 [PPP2C], 118886659 [PPP2R2], 118906324 [PPP2R3], 118884194 [PPP2R5]) inhibits AKT2/AKT1/AKT3.
UBE3A inhibits TP53.
TP53 induces expression of CDKN1B and CDKN1A.
PSMC1 activates RB1/RBL1/RBL2.
PDGFRB activates PIK3CD group (PIK3CD, PIK3CA, PIK3CB, PIK3R1, PIK3R2, 118901944 [PIK3R1_2_3]) and GRB2.
PIK3CD group activates Phosphatidylinositol-3,4,5-trisphosphate.
GRB2 activates SOS2/SOS1.
SOS2/SOS1 activates HRAS group (HRAS, KRAS, NRAS, 118892044 [HRAS]).
HRAS group activates RAF1.
RAF1 activates MAP2K1/MAP2K2 by phosphorylation.
MAP2K1/MAP2K2 activates MAPK3/MAPK1 by phosphorylation.
EGF activates EGFR.
EGFR activates GRB2.
EGFR induces expression of PTGS2.
EGFR indirectly activates PIK3CD group.
PTGS2 activates Prostaglandin E2.
ATP6V1A group (ATP6V1A, ATP6V1B1, ATP6V1C1, ATP6V1C2, ATP6V1D, ATP6V1E1, ATP6V1E2, ATP6V1F, ATP6V1G3, ATP6V1G1, ATP6V1G2, ATP6V1H, ATP6V0A1, TCIRG1, ATP6V0A4, ATP6V0A2, ATP6V0D2, ATP6V0D1, ATP6V0E1, ATP6V0E2, ATP6V0C, ATP6V0B, ATP6AP1, 118880812 [ATPeV1B], 118896969 [ATPeV1B], 118897528 [ATPeV1B], 118898094 [ATPeV1D], 118889142 [ATPeV1G], 118900859 [ATPeV0B]) inhibits EGFR.
UBE3A inhibits NFX1.
NFX1 represses expression of TERT.
The complex of HDAC1/HDAC2 + CHD4 inhibits IRF1.
IRF1 induces expression of IFNB1.
Prostaglandin E2 activates PTGER4.
PTGER4 activates GNAS/118882033 [GNAS].
GNAS/118882033 [GNAS] indirectly activates 3',5'-Cyclic AMP.
3',5'-Cyclic AMP activates PRKACA/PRKACB.
PRKACA/PRKACB activates CREB1 group (CREB1, CREB3L3, CREB3, CREB3L4, CREB3L1, CREB3L2, CREB5).
PRKACA/PRKACB inhibits BAX by phosphorylation.
CREB1 group induces expression of PTGER4.
IFNB1 group (IFNB1, 118896746 [IFNA], 118896908 [IFNA], 118896929 [IFNA], 118896943 [IFNA], 118897134 [IFNA]) activates the complex of IFNAR1 + IFNAR2.
The complex of IFNAR1 + IFNAR2 activates STAT2.
The complex of IFNAR1 + IFNAR2 binds JAK1 and TYK2.
STAT2 binds STAT1.
STAT1 binds STAT2.
IRF9 binds the complex of STAT1 + STAT2.
The complex of STAT1 + STAT2 induces expression of EIF2AK2, OASL, MX2/118894818 [MX] and ISG15.
JAG1 activates NOTCH1 group (NOTCH1, NOTCH2, NOTCH3, NOTCH4).
LFNG/RFNG/MFNG inhibits NOTCH1 group.
The complex of NFX1 + PSEN1 indirectly induces expression of NOTCH1 group.
The complex of NOTCH1 group + RBPJL/RBPJ + MAML1/MAML3/MAML2 induces expression of HES1 group (HES1, HES2, HES7, HES6, HES3, HES4, HES5) and HEY1/HEY2/HEYL.

[Genes]
WNT2B (118887326): protein Wnt-2b isoform X1 [K00182]
WNT2 (118900444): protein Wnt-2 [K00182]
WNT3 (118886840): proto-oncogene Wnt-3 [K00312]
WNT3A (118892954): protein Wnt-3a [K00312]
WNT4 (118895516): protein Wnt-4 isoform X1 [K00408]
WNT5B (118902166): protein Wnt-5b isoform X1 [K00444]
WNT5A (118904326): protein Wnt-5a isoform X1 [K00444]
WNT6 (118898154): protein Wnt-6 isoform X1 [K00445]
WNT7B (118902847): protein Wnt-7b isoform X1 [K00572]
WNT7A (118903109): protein Wnt-7a [K00572]
WNT8B (118882652): protein Wnt-8b [K00714]
WNT8A (118892532): protein Wnt-8a [K00714]
PKM (118888283): pyruvate kinase PKM isoform X1 [K00873; EC 2.7.1.40]
PIK3CD (118892181): phosphatidylinositol 4,5-bisphosphate 3-kinase catalytic subunit delta isoform isoform X1 [K00922; EC 2.7.1.153]
PIK3CA (118894592): LOW QUALITY PROTEIN: phosphatidylinositol 4,5-bisphosphate 3-kinase catalytic subunit alpha isoform [K00922; EC 2.7.1.153]
PIK3CB (118894671): phosphatidylinositol 4,5-bisphosphate 3-kinase catalytic subunit beta isoform isoform X1 [K00922; EC 2.7.1.153]
WNT9B (118886662): protein Wnt-9b [K01064]
WNT9A (118893397): protein Wnt-9a [K01064]
PTEN (118882296): phosphatidylinositol 3,4,5-trisphosphate 3-phosphatase and dual-specificity protein phosphatase PTEN isoform X1 [K01110; EC 3.1.3.16, 3.1.3.48, 3.1.3.67]
WNT10A (118897747): protein Wnt-10a isoform X1 [K01357]
WNT10B (118902265): protein Wnt-10b [K01357]
WNT11 (118900158): protein Wnt-11 isoform X1 [K01384]
WNT16 (118900824): protein Wnt-16 [K01558]
APC (118891954): adenomatous polyposis coli protein isoform X1 [K02085]
APC2 (118892175): adenomatous polyposis coli protein 2 isoform X1 [K02085]
CDK4 (118902505): cyclin-dependent kinase 4 [K02089; EC 2.7.11.22]
CDK6 (118900613): cyclin-dependent kinase 6 isoform X1 [K02091; EC 2.7.11.22]
CTNNB1 (118903019): catenin beta-1 isoform X1 [K02105]
ATP6V1H (118883727): V-type H+-transporting ATPase subunit H [K02144]
ATP6V1A (118894824): V-type proton ATPase catalytic subunit A [K02145; EC 7.1.2.2]
ATP6V0D2 (118883236): V-type H+-transporting ATPase subunit d [K02146]
ATP6V0D1 (118885538): V-type H+-transporting ATPase subunit d [K02146]
118880812: V-type proton ATPase subunit B, brain isoform-like [K02147]
118896969: V-type proton ATPase subunit B, brain isoform [K02147]
118897528: V-type proton ATPase subunit B, brain isoform-like [K02147]
ATP6V1B1 (118906026): V-type proton ATPase subunit B, kidney isoform [K02147]
ATP6V1C1 (118883606): V-type H+-transporting ATPase subunit C [K02148]
ATP6V1C2 (118905952): V-type H+-transporting ATPase subunit C [K02148]
ATP6V1D (118889788): V-type H+-transporting ATPase subunit D [K02149]
118898094: V-type H+-transporting ATPase subunit D [K02149]
ATP6V1E1 (118901721): V-type H+-transporting ATPase subunit E [K02150]
ATP6V1E2 (118905711): V-type H+-transporting ATPase subunit E [K02150]
ATP6V1F (118900776): V-type H+-transporting ATPase subunit F [K02151]
ATP6V1G3 (118881590): V-type H+-transporting ATPase subunit G [K02152]
118889142: V-type H+-transporting ATPase subunit G [K02152]
ATP6V1G1 (118896663): V-type H+-transporting ATPase subunit G [K02152]
ATP6V1G2 (118904318): V-type H+-transporting ATPase subunit G [K02152]
ATP6V0E1 (118893355): V-type proton ATPase subunit e 1 [K02153]
ATP6V0E2 (118901291): V-type proton ATPase subunit e 2 [K02153]
ATP6V0A1 (118886937): V-type proton ATPase 116 kDa subunit a1 isoform X1 [K02154]
TCIRG1 (118900199): V-type proton ATPase 116 kDa subunit a3 [K02154]
ATP6V0A4 (118901229): V-type proton ATPase 116 kDa subunit a isoform X1 [K02154]
ATP6V0A2 (118906865): V-type proton ATPase 116 kDa subunit a2 [K02154]
ATP6V0C (118881186): V-type H+-transporting ATPase 16kDa proteolipid subunit [K02155]
AXIN1 (118881169): axin-1 isoform X1 [K02157]
BAD (118899830): bcl2-associated agonist of cell death [K02158]
BAX (118884925): apoptosis regulator BAX isoform X1 [K02159]
CASP3 (118887867): caspase-3 [K02187; EC 3.4.22.56]
118889206: caspase-3-like isoform X1 [K02187; EC 3.4.22.56]
CDK2 (118902675): cyclin-dependent kinase 2 isoform X1 [K02206; EC 2.7.11.22]
FZD2 (118886169): frizzled-2 [K02235]
FZD3 (118897387): frizzled-3 isoform X1 [K02329]
DVL2 (118886461): LOW QUALITY PROTEIN: segment polarity protein dishevelled homolog DVL-2 [K02353]
DVL1 (118893584): segment polarity protein dishevelled homolog DVL-1 isoform X1 [K02353]
DVL3 (118894624): segment polarity protein dishevelled homolog DVL-3 isoform X1 [K02353]
FZD4 (118899439): frizzled-4 isoform X1 [K02354]
FADD (118899681): FAS-associated death domain protein isoform X1 [K02373]
FZD8 (118891047): frizzled-8 [K02375]
FZD5 (118894594): frizzled-5 [K02375]
FZD6 (118883840): frizzled-6 isoform X1 [K02376]
FZD7 (118898248): frizzled-7 [K02432]
FZD1 (118900455): frizzled-1 [K02432]
NFKB1 (118895446): LOW QUALITY PROTEIN: nuclear factor NF-kappa-B p105 subunit [K02580]
NOTCH1 (118896693): Notch 1 [K02599]
TCF7 (118892102): transcription factor 7 isoform X1 [K02620]
PIK3R1 (118891709): phosphatidylinositol 3-kinase regulatory subunit alpha isoform X1 [K02649]
PIK3R2 (118892996): phosphatidylinositol 3-kinase regulatory subunit beta isoform X1 [K02649]
118901944: phosphatidylinositol 3-kinase regulatory subunit gamma [K02649]
118892044: GTPase HRas-like [K02833]
HRAS (118899209): GTPase HRas isoform X1 [K02833]
FZD10 (118880344): frizzled-10 [K02842]
FZD9 (118881326): frizzled-9 [K02842]
PSMC1 (118889595): 26S proteasome regulatory subunit 4 [K03062]
GSK3B (118894954): glycogen synthase kinase-3 beta isoform X1 [K03083; EC 2.7.11.26]
SOS2 (118889611): son of sevenless homolog 2 isoform X1 [K03099]
SOS1 (118906231): son of sevenless homolog 1 isoform X1 [K03099]
118888821: transcription initiation factor TFIID TATA-box-binding protein [K03120]
TBPL2 (118889916): transcription initiation factor TFIID TATA-box-binding protein [K03120]
TBP (118904973): transcription initiation factor TFIID TATA-box-binding protein [K03120]
TBPL1 (118905221): transcription initiation factor TFIID TATA-box-binding protein [K03120]
TNF (118903810): tumor necrosis factor [K03156]
TNFRSF1A (118901803): tumor necrosis factor receptor superfamily member 1A isoform X1 [K03158]
TRADD (118885950): tumor necrosis factor receptor type 1-associated DEATH domain protein isoform X1 [K03171]
TRAF3 (118890316): LOW QUALITY PROTEIN: TNF receptor-associated factor 3 [K03174]
WNT1 (118902702): proto-oncogene Wnt-1 [K03209]
PPP2R1A (118885093): serine/threonine-protein phosphatase 2A 65 kDa regulatory subunit A alpha isoform [K03456]
PPP2R1B (118899952): serine/threonine-protein phosphatase 2A 65 kDa regulatory subunit A beta isoform isoform X1 [K03456]
118900859: V-type H+-transporting ATPase 21kDa proteolipid subunit [K03661]
ATP6V0B (118906940): V-type H+-transporting ATPase 21kDa proteolipid subunit [K03661]
ATP6AP1 (118888576): V-type H+-transporting ATPase S1 subunit [K03662]
VWF (118901659): von Willebrand factor isoform X1 [K03900]
PARD3 (118889999): partitioning defective protein 3 [K04237]
PTGER4 (118893527): prostaglandin E2 receptor EP4 subtype [K04261]
PRKACA (118892306): cAMP-dependent protein kinase catalytic subunit alpha [K04345; EC 2.7.11.11]
PRKACB (118903730): cAMP-dependent protein kinase catalytic subunit beta isoform X1 [K04345; EC 2.7.11.11]
PPP2R2D (118883039): serine/threonine-protein phosphatase 2A 55 kDa regulatory subunit B delta isoform isoform X1 [K04354]
118886659: LOW QUALITY PROTEIN: serine/threonine-protein phosphatase 2A 55 kDa regulatory subunit B beta isoform-like [K04354]
PPP2R2B (118893486): serine/threonine-protein phosphatase 2A 55 kDa regulatory subunit B beta isoform isoform X1 [K04354]
PPP2R2C (118895412): protein phosphatase 2, regulatory subunit B, gamma isoform X1 [K04354]
PPP2R2A (118896575): serine/threonine-protein phosphatase 2A 55 kDa regulatory subunit B alpha isoform isoform X1 [K04354]
EGF (118895543): epidermal growth factor [K04357]
EGFR (118900495): epidermal growth factor receptor isoform X1 [K04361; EC 2.7.10.1]
GRB2 (118886410): growth factor receptor-bound protein 2 [K04364]
RAF1 (118904127): RAF proto-oncogene serine/threonine-protein kinase isoform X1 [K04366; EC 2.7.11.1]
MAP2K1 (118891063): dual specificity mitogen-activated protein kinase kinase 1 [K04368; EC 2.7.12.2]
MAP2K2 (118892655): dual specificity mitogen-activated protein kinase kinase 2 isoform X1 [K04369; EC 2.7.12.2]
MAPK3 (118880663): mitogen-activated protein kinase 3 isoform X1 [K04371; EC 2.7.11.24]
MAPK1 (118906690): mitogen-activated protein kinase 1 [K04371; EC 2.7.11.24]
PPP2CB (118887909): serine/threonine-protein phosphatase 2A catalytic subunit beta isoform [K04382; EC 3.1.3.16]
118888619: serine/threonine-protein phosphatase 2A catalytic subunit beta isoform-like [K04382; EC 3.1.3.16]
PPP2CA (118892240): serine/threonine-protein phosphatase 2A catalytic subunit alpha isoform [K04382; EC 3.1.3.16]
AXIN2 (118886265): axin-2 isoform X1 [K04385]
FASLG (118906923): tumor necrosis factor ligand superfamily member 6 [K04389]
FAS (118882330): tumor necrosis factor receptor superfamily member 6 isoform X1 [K04390]
118884416: LOW QUALITY PROTEIN: cell division control protein 42 homolog [K04393]
CDC42 (118895264): cell division control protein 42 homolog isoform X1 [K04393]
CASP8 (118897732): caspase-8 isoform X1 [K04398; EC 3.4.22.61]
TP53 (118886638): cellular tumor antigen p53 [K04451]
AKT2 (118884787): RAC-beta serine/threonine-protein kinase isoform X1 [K04456; EC 2.7.11.1]
AKT1 (118890216): RAC-alpha serine/threonine-protein kinase isoform X1 [K04456; EC 2.7.11.1]
AKT3 (118900614): RAC-gamma serine/threonine-protein kinase isoform X1 [K04456; EC 2.7.11.1]
CHUK (118883002): inhibitor of nuclear factor kappa-B kinase subunit alpha isoform X1 [K04467; EC 2.7.11.10]
TCF7L1 (118905868): transcription factor 7-like 1 [K04490]
TCF7L2 (118882500): LOW QUALITY PROTEIN: transcription factor 7-like 2 [K04491]
118888134: LOW QUALITY PROTEIN: transcription factor 7-like 2 [K04491]
CREBBP (118880655): LOW QUALITY PROTEIN: CREB-binding protein [K04498; EC 2.3.1.48]
EP300 (118901698): histone acetyltransferase p300 isoform X1 [K04498; EC 2.3.1.48]
CCND1 (118898958): G1/S-specific cyclin-D1 [K04503]
PSEN1 (118890069): presenilin 1 [K04505; EC 3.4.23.-]
GNAS (118882031): guanine nucleotide-binding protein G(s) subunit alpha isoforms XLas isoform X1 [K04632]
118882033: neuroendocrine secretory protein 55-like [K04632]
THBS3 (118883520): thrombospondin-3 isoform X1 [K04659]
COMP (118892667): cartilage oligomeric matrix protein [K04659]
THBS4 (118893419): thrombospondin-4 [K04659]
THBS2 (118905131): thrombospondin-2 isoform X1 [K04659]
RBL1 (118881870): retinoblastoma-like protein 1 [K04681]
RPS6KB1 (118886231): ribosomal protein S6 kinase beta-1 isoform X1 [K04688; EC 2.7.11.1]
RPS6KB2 (118898758): ribosomal protein S6 kinase beta-2 isoform X1 [K04688; EC 2.7.11.1]
IRF9 (118889721): interferon regulatory factor 9 [K04693]
ATM (118899407): serine-protein kinase ATM isoform X1 [K04728; EC 2.7.11.1]
RELA (118899660): transcription factor p65 isoform X1 [K04735]
PDGFRB (118892250): platelet-derived growth factor receptor beta isoform X1 [K05089; EC 2.7.10.1]
IFNAR1 (118894360): interferon alpha/beta receptor 1 isoform X1 [K05130]
IFNAR2 (118894162): interferon alpha/beta receptor 2 isoform X1 [K05131]
TLR3 (118887948): toll-like receptor 3 [K05401]
TBK1 (118902324): serine/threonine-protein kinase TBK1 [K05410; EC 2.7.11.10]
IRF3 (118884995): interferon regulatory factor 3 isoform X1 [K05411]
118896746: interferon alpha-1-like [K05414]
118896908: interferon alpha-1-like [K05414]
118896929: interferon alpha-1-like [K05414]
118896943: interferon alpha-1-like [K05414]
118897134: interferon alpha-1-like [K05414]
IFNB1 (118897323): interferon beta [K05415]
VEGFA (118903198): vascular endothelial growth factor A [K05448]
MAGI1 (118903409): atrophin-1 interacting protein 3 (BAI1-associated protein 1) [K05631]
LAMC1 (118891021): laminin, gamma 1 [K05635]
LAMB1 (118900720): laminin, beta 1 [K05636]
LAMA2 (118905087): laminin, alpha 1/2 [K05637]
LAMA1 (118906709): laminin, alpha 1/2 [K05637]
FN1 (118897777): fibronectin isoform X1 [K05717]
ITGB1 (118889619): integrin beta-1 isoform X1 [K05719]
PTK2 (118883713): focal adhesion kinase 1 isoform X1 [K05725; EC 2.7.10.2]
PXN (118906833): paxillin isoform X1 [K05760]
TICAM1 (118892933): TIR domain-containing adapter molecule 1 [K05842]
CREB1 (118898344): cyclic AMP-responsive element-binding protein 1 isoform X1 [K05870]
LFNG (118882085): beta-1,3-N-acetylglucosaminyltransferase lunatic fringe [K05948; EC 2.4.1.222]
RFNG (118886459): beta-1,3-N-acetylglucosaminyltransferase radical fringe isoform X1 [K05948; EC 2.4.1.222]
MFNG (118901493): beta-1,3-N-acetylglucosaminyltransferase manic fringe isoform X1 [K05948; EC 2.4.1.222]
JAG1 (118880887): jagged-1 [K06052]
RBPJL (118882099): recombining binding protein suppressor of hairless-like protein isoform X1 [K06053]
RBPJ (118895469): LOW QUALITY PROTEIN: recombining binding protein suppressor of hairless [K06053]
HES1 (118894997): transcription factor HES-1 [K06054]
HES5 (118880841): hairy and enhancer of split 5 [K06055]
MAML1 (118892400): mastermind [K06061]
MAML3 (118895775): mastermind [K06061]
MAML2 (118899416): mastermind [K06061]
HDAC1 (118882367): histone deacetylase 1 isoform X1 [K06067; EC 3.5.1.98]
HDAC2 (118905354): histone deacetylase 2 isoform X1 [K06067; EC 3.5.1.98]
PRKCI (118894743): protein kinase C iota type [K06069; EC 2.7.11.13]
CRB3 (118893227): crumbs 3 [K06090]
PALS1 (118890776): LOW QUALITY PROTEIN: MAGUK p55 subfamily member 5 [K06091]
PATJ (118891148): InaD-like protein [K06092]
PARD6B (118881805): partitioning defective protein 6 [K06093]
PARD6A (118885598): partitioning defective protein 6 [K06093]
118889809: partitioning defective protein 6 [K06093]
118900101: partitioning defective protein 6 [K06093]
PARD6G (118906753): partitioning defective protein 6 [K06093]
LLGL1 (118886133): lethal(2) giant larvae protein [K06094]
LLGL2 (118886988): lethal(2) giant larvae protein [K06094]
COL1A1 (118886267): collagen type I alpha [K06236]
COL1A2 (118900479): collagen type I alpha [K06236]
COL4A2 (118883976): collagen alpha-2(IV) chain [K06237]
COL4A1 (118883978): LOW QUALITY PROTEIN: collagen alpha-1(IV) chain [K06237]
COL4A5 (118889166): collagen alpha-5(IV) chain isoform X1 [K06237]
COL4A6 (118889248): collagen alpha-6(IV) chain isoform X1 [K06237]
COL4A4 (118898028): collagen alpha-4(IV) chain [K06237]
COL4A3 (118898029): collagen alpha-3(IV) chain isoform X1 [K06237]
COL6A6 (118893885): collagen alpha-6(VI) chain [K06238]
COL6A1 (118894224): collagen alpha-1(VI) chain [K06238]
COL6A2 (118894226): LOW QUALITY PROTEIN: collagen alpha-2(VI) chain [K06238]
COL6A5 (118894416): collagen alpha-5(VI) chain [K06238]
118894494: LOW QUALITY PROTEIN: collagen alpha-4(VI) chain-like [K06238]
COL6A3 (118898288): collagen alpha-3(VI) chain isoform X1 [K06238]
LAMA5 (118881109): laminin, alpha 3/5 [K06240]
LAMA3 (118906677): laminin, alpha 3/5 [K06240]
LAMA4 (118905306): laminin, alpha 4 [K06241]
LAMB2 (118903723): laminin, beta 2 [K06243]
LAMB3 (118904899): laminin, beta 3 [K06244]
118900563: laminin, beta 4 [K06245]
LAMC3 (118896427): laminin, gamma 3 [K06247]
CHAD (118887021): chondroadherin [K06248]
RELN (118900654): reelin [K06249; EC 3.4.21.-]
SPP1 (118896042): secreted phosphoprotein 1 [K06250]
VTN (118886758): LOW QUALITY PROTEIN: vitronectin [K06251]
TNN (118882301): tenascin [K06252]
TNC (118896785): tenascin [K06252]
TNR (118902171): tenascin [K06252]
TNXB (118903581): tenascin [K06252]
IBSP (118895958): integrin binding sialoprotein [K06253]
ITGA2B (118886074): integrin alpha-IIb [K06476]
ITGA1 (118891844): integrin alpha-1 [K06480]
ITGA2 (118892661): integrin alpha-2 [K06481]
ITGA3 (118886779): integrin alpha-3 isoform X1 [K06482]
ITGA4 (118898516): integrin alpha-4 isoform X1 [K06483]
ITGA5 (118902074): LOW QUALITY PROTEIN: integrin alpha-5 [K06484]
ITGA6 (118898278): integrin alpha-6 isoform X1 [K06485]
ITGAV (118898185): integrin alpha-V isoform X1 [K06487]
ITGB3 (118886865): integrin beta-3 [K06493]
ITGB4 (118886519): LOW QUALITY PROTEIN: integrin beta-4 [K06525]
ITGA7 (118902155): integrin alpha-7 isoform X1 [K06583]
ITGA8 (118890986): integrin alpha 8 [K06584]
ITGA9 (118903343): integrin alpha 9 [K06585]
ITGA10 (118896853): integrin alpha 10 [K06586]
ITGA11 (118889960): integrin alpha 11 [K06587]
ITGB5 (118894989): integrin beta 5 [K06588]
ITGB6 (118897919): integrin beta-6 isoform X1 [K06589]
ITGB7 (118901528): integrin beta-7 [K06590]
ITGB8 (118900782): integrin beta-8 isoform X1 [K06591]
RB1 (118884336): retinoblastoma-associated protein isoform X1 [K06618]
CDKN1B (118902318): cyclin-dependent kinase inhibitor 1B [K06624]
CDKN1A (118903446): cyclin-dependent kinase inhibitor 1 [K06625]
CCNE2 (118883460): G1/S-specific cyclin-E2 isoform X1 [K06626]
CCNE1 (118884513): G1/S-specific cyclin-E1 [K06626]
CCNA1 (118884235): LOW QUALITY PROTEIN: cyclin-A1 [K06627]
CCNA2 (118895372): cyclin-A2 [K06627]
ATR (118894986): serine/threonine-protein kinase ATR isoform X1 [K06640; EC 2.7.11.1]
MDM2 (118901737): E3 ubiquitin-protein ligase Mdm2 isoform X1 [K06643; EC 2.3.2.27]
118892390: H-2 class I histocompatibility antigen, Q10 alpha chain-like isoform X1 [K06751]
118903642: BOLA class I histocompatibility antigen, alpha chain BL3-7-like isoform X1 [K06751]
118903643: LOW QUALITY PROTEIN: BOLA class I histocompatibility antigen, alpha chain BL3-7-like [K06751]
118903649: BOLA class I histocompatibility antigen, alpha chain BL3-7-like [K06751]
118903671: BOLA class I histocompatibility antigen, alpha chain BL3-7-like isoform X1 [K06751]
FOXO1 (118884195): forkhead box protein O1 [K07201]
MTOR (118889583): LOW QUALITY PROTEIN: serine/threonine-protein kinase mTOR [K07203; EC 2.7.11.1]
EIF4EBP1 (118887997): eukaryotic translation initiation factor 4E-binding protein 1 [K07205]
TSC1 (118896887): hamartin isoform X1 [K07206]
TSC2 (118880802): tuberin isoform X1 [K07207]
RHEB (118900608): GTP-binding protein Rheb [K07208]
IKBKB (118887797): inhibitor of nuclear factor kappa-B kinase subunit beta isoform X1 [K07209; EC 2.7.11.10]
IKBKG (118889045): NF-kappa-B essential modulator isoform X1 [K07210]
IKBKE (118893413): inhibitor of nuclear factor kappa-B kinase subunit epsilon isoform X1 [K07211; EC 2.7.11.10]
KRAS (118901791): GTPase KRas isoform X1 [K07827]
NRAS (118893681): GTPase NRas [K07828]
COL9A3 (118882028): collagen type IX alpha [K08131]
COL9A2 (118900246): collagen type IX alpha [K08131]
COL9A1 (118904848): collagen type IX alpha [K08131]
CSNK1A1 (118892082): casein kinase I isoform X1 [K08957; EC 2.7.11.1]
CREB5 (118900738): cyclic AMP-responsive element-binding protein 5 isoform X1 [K09047]
CREB3L3 (118893647): cyclic AMP-responsive element-binding protein 3-like protein 3 [K09048]
CREB3 (118896763): cyclic AMP-responsive element-binding protein 3 isoform X1 [K09048]
CREB3L4 (118898110): cyclic AMP-responsive element-binding protein 3-like protein 4 isoform X1 [K09048]
CREB3L1 (118898829): cyclic AMP-responsive element-binding protein 3-like protein 1 isoform X1 [K09048]
CREB3L2 (118900696): cyclic AMP-responsive element-binding protein 3-like protein 2 [K09048]
HES2 (118886275): hairy and enhancer of split 2/6/7 [K09087]
HES7 (118887120): hairy and enhancer of split 2/6/7 [K09087]
HES6 (118898124): hairy and enhancer of split 2/6/7 [K09087]
HES3 (118882983): hairy and enhancer of split 3 [K09088]
HES4 (118885026): hairy and enhancer of split 4 [K09089]
HEY1 (118883859): hairy and enhancer of split related with YRPW motif [K09091]
HEY2 (118905533): hairy and enhancer of split related with YRPW motif [K09091]
HEYL (118906397): hairy and enhancer of split related with YRPW motif [K09091]
IRF1 (118892118): interferon regulatory factor 1 [K09444]
CCND2 (118901914): G1/S-specific cyclin-D2 [K10151]
CCND3 (118903037): G1/S-specific cyclin-D3 isoform X1 [K10152]
TUBG1 (118886970): tubulin gamma [K10389]
118886971: tubulin gamma [K10389]
UBE3A (118890217): ubiquitin-protein ligase E3A isoform X1 [K10587; EC 2.3.2.26]
UBR4 (118902414): LOW QUALITY PROTEIN: E3 ubiquitin-protein ligase UBR4 [K10691; EC 2.3.2.27]
TERT (118891727): telomerase reverse transcriptase [K11126; EC 2.7.7.49]
JAK1 (118895748): LOW QUALITY PROTEIN: tyrosine-protein kinase JAK1 [K11217; EC 2.7.10.2]
TYK2 (118892841): non-receptor tyrosine-protein kinase TYK2 isoform X1 [K11219; EC 2.7.10.2]
STAT1 (118898022): signal transducer and activator of transcription 1-alpha/beta [K11220]
STAT2 (118901552): signal transducer and activator of transcription 2 isoform X1 [K11221]
TADA3 (118903565): transcriptional adapter 3 [K11315]
PPP2R3B (118888640): serine/threonine-protein phosphatase 2A regulatory subunit B'' subunit beta isoform X1 [K11583]
PPP2R3C (118890272): serine/threonine-protein phosphatase 2A regulatory subunit B'' subunit gamma isoform X1 [K11583]
PPP2R3A (118894234): serine/threonine-protein phosphatase 2A regulatory subunit B'' subunit alpha isoform X1 [K11583]
118906324: LOW QUALITY PROTEIN: serine/threonine-protein phosphatase 2A regulatory subunit B'' subunit gamma-like [K11583]
118884194: LOW QUALITY PROTEIN: serine/threonine-protein phosphatase 2A 56 kDa regulatory subunit epsilon isoform-like [K11584]
PPP2R5C (118888336): serine/threonine-protein phosphatase 2A 56 kDa regulatory subunit gamma isoform isoform X1 [K11584]
PPP2R5E (118890079): serine/threonine-protein phosphatase 2A 56 kDa regulatory subunit epsilon isoform isoform X1 [K11584]
PPP2R5A (118890818): serine/threonine-protein phosphatase 2A 56 kDa regulatory subunit alpha isoform [K11584]
PPP2R5B (118899903): serine/threonine-protein phosphatase 2A 56 kDa regulatory subunit beta isoform isoform X1 [K11584]
PPP2R5D (118904165): serine/threonine-protein phosphatase 2A 56 kDa regulatory subunit delta isoform [K11584]
CHD4 (118901732): chromodomain-helicase-DNA-binding protein 4 [K11643; EC 5.6.2.-]
PTGS2 (118884708): LOW QUALITY PROTEIN: prostaglandin G/H synthase 2 [K11987; EC 1.14.99.1]
DLG2 (118899228): discs large protein 2 [K12075]
DLG1 (118894116): disks large protein 1 [K12076]
ISG15 (118903184): ubiquitin-like protein ISG15 [K12159]
NFX1 (118896344): transcriptional repressor NF-X1 [K12236]
NHERF1 (118886852): sodium/hydrogen exchange regulatory cofactor NHE-RF1 [K13365]
BCAP31 (118888457): B-cell receptor-associated protein 31 [K14009]
BAK1 (118904117): bcl-2 homologous antagonist/killer [K14021]
OASL (118879926): 2'-5'-oligoadenylate synthase-like protein [K14608]
118894818: interferon-induced GTP-binding protein Mx [K14754]
MX2 (118894834): interferon-induced GTP-binding protein Mx [K14754]
SCRIB (118883298): protein scribble [K16175]
EIF2AK2 (118905730): interferon-induced, double-stranded RNA-activated protein kinase isoform X1 [K16195; EC 2.7.11.1]
RBL2 (118884932): retinoblastoma-like protein 2 [K16332]
THBS1 (118889690): thrombospondin 1 [K16857]
E2F1 (118881917): transcription factor E2F1 isoform X1 [K17454]
PRKCZ (118901701): protein kinase C zeta type isoform X1 [K18952; EC 2.7.11.13]
COL2A1 (118901921): collagen type II alpha [K19719]
NOTCH2 (118892166): Notch 2 [K20994]
NOTCH3 (118891888): Notch 3 [K20995]
NOTCH4 (118903537): Notch 4 [K20996]
DLG3 (118888504): discs large protein 3 [K21098]

Name of this pathway: Human papillomavirus infection - Balaenoptera musculus (blue whale)
KEGG pathway bmus05165
Class: Human Diseases > Infectious disease: viral
